Carbohydrates and related molecules in Vibrio coralliilyticus OCN014
Subsystem of EMBL GEMs Vibrio coralliilyticus OCN014, a genome-scale metabolic model of Vibrio coralliilyticus OCN014. It holds 8 reactions and 4 genes.
The model file names no subsystems; reactions are grouped by the subsystem or pathway that their identifiers have in BiGG, VMH, KEGG or MetaCyc, so a group may be only a fragment of its pathway.

reaction | equation | compartment | EC | gene rule | PMID
Alpha amylase | Starch → Dextrin | extracellular space | 3.2.1.1 | WP_040122504.1 | -
Beta glucosidase  cellobiose | H2O + Cellobiose → 2 D-Glucose | extracellular space | 3.2.1.21, 3.2.1.74 | WP_040122201.1 | -
Beta glucosidase  methyl alpha D glucoside | H2O + Alpha Methyl D glucoside → D-Glucose + Methanol | extracellular space | 3.2.1.21 | WP_040122201.1 | -
Beta glucosidase | H2O + Beta Methylglucoside → D-Glucose + Methanol | extracellular space | 3.2.1.21 | WP_040122201.1 | -
Glyoxalate carboligase | 2 Glyoxylate + H+ → CO2 + 2 Hydroxy 3 oxopropanoate | cytosol | 4.1.1.47 | - | -
2 hydroxy 3 oxopropionate reductase  NAD | (R)-Glycerate + Nicotinamide adenine dinucleotide ⇌ H+ + Nicotinamide adenine dinucleotide - reduced + 2 Hydroxy 3 oxopropanoate | cytosol | 1.1.1, 1.1.1.60 | WP_040122432.1 | -
Inositol catabolic reactions  lumped | ATP + 2-Inosose → ADP + Dihydroxyacetone phosphate + 2 H+ + Malonate semialdehyde | cytosol | - | - | -
B phosphoglucomutase | Beta D glucose 6 phosphate ⇌ Beta D Glucose 1 phosphate | cytosol | 5.4.2.6 | pgmB | -